MapMan bin: Cell division > cell cycle organisation > metaphase to anaphase transition > Anaphase-Promoting Complex/Cyclosome (APC/C)-dependent ubiquitination > APC/C E3 ubiquitin protein ligase complex > platform subcomplex > component APC5
Species: Glycine max
Database: MapMan bin assignment (MapMan store resource 533)
Identifier: 13.2.4.1.1.1.3
Parent bin: Cell division > cell cycle organisation > metaphase to anaphase transition > Anaphase-Promoting Complex/Cyclosome (APC/C)-dependent ubiquitination > APC/C E3 ubiquitin protein ligase complex > platform subcomplex

Genes assigned to this bin (2):
- LOC100808661 (anaphase-promoting complex subunit 5)
- LOC100775410 (anaphase-promoting complex subunit 5)
